Reactions with no subsystem in Paracoccidioides brasiliensis (strain ATCC MYA-826 / Pb01)
Subsystem of Path2Models BMID000000142134, a genome-scale metabolic model of Paracoccidioides brasiliensis (strain ATCC MYA-826 / Pb01). It holds 22 reactions and 34 genes.

1. O3-acetyl-L-serine:thiosulfate 2-amino-2-carboxyethyltransferase (reducing, L-cysteine-forming) (MNXR15807_i), EC 2.5.1.47, 2.5.1.49, 4.2.99.8
   H(+) + thioredoxin + trioxidosulfanidosulfate(1-) + O-acetyl-L-serine zwitterion <=> thioredoxin disulfide + acetate + L-cysteine zwitterion + HSO(3)(-)  (intracellular)
   Genes: PAAG_04804 or PAAG_07813 or PAAG_08100

2. citrate oxaloacetate-lyase (forming acetate from the pro-S carboxymethyl group of citrate) (MNXR1171_i), EC 4.1.3.6
   citrate <=> acetate + oxaloacetate  (intracellular)
   Genes: PAAG_04550 or PAAG_05150 or PAAG_05151 or PAAG_08075

3. R03157 (MNXR15262_i), EC 3.1.2.4, 6.2.1.-
   CoA + ATP + 3-hydroxypropanoate <=> 3-hydroxypropanoyl-CoA(4-) + ADP + phosphate  (intracellular)
   Genes: PAAG_02554

4. methanol:hydrogen-peroxide oxidoreductase (MNXR4427_i), EC 1.11.1.21, 1.11.1.6, 1.11.1.7
   2 H2O + formaldehyde <=> methanol + hydrogen peroxide  (intracellular)
   Genes: PAAG_01553 or PAAG_04580

5. Cystathionine L-homocysteine-lyase (deaminating) (MNXR14767_i), EC 4.4.1.8
   H2O + cystathionine <=> homocysteine zwitterion + NH4(+) + pyruvate  (intracellular)
   Genes: PAAG_08405

6. 2-Acetolactate pyruvate-lyase (carboxylating) (MNXR56370_i), EC 2.2.1.6
   pyruvate + 2-Hydroxyethyl-ThPP <=> H(+) + 2-acetyllactate + Thiamine diphosphate  (intracellular)
   Genes: PAAG_01882 or PAAG_07605

7. pyruvate:NAD+ 2-oxidoreductase (CoA-acetylating) (MNXR4132_i), EC 1.2.1.-, 1.2.1.51, 1.2.4.1, 1.8.1.4, 2.3.1.12
   CoA + pyruvate + NAD(+) <=> NADH(2-) + CO(2) + acetyl-CoA(4-)  (intracellular)
   Genes: PAAG_00050 or PAAG_01534 or PAAG_03330 or PAAG_08295

8. Acetyl-CoA:carbon-dioxide ligase (ADP-forming) (MNXR48676_i), EC 6.4.1.2
   acetyl-CoA(4-) + Carboxybiotin-carboxyl-carrier protein <=> malonyl-CoA(5-) + Holo-[carboxylase]  (intracellular)
   Genes: PAAG_08731

9. biotin-carboxyl-carrier-protein:carbon-dioxide ligase (ADP-forming) (MNXR48675_i), EC 6.3.4.14
   ATP + bicarbonate + Holo-[carboxylase] <=> Carboxybiotin-carboxyl-carrier protein + ADP + phosphate  (intracellular)
   Genes: PAAG_08731

10. 3-methyl-2-oxobutanoate:[dihydrolipoyllysine-residue (2-methylpropanoyl)transferase] lipoyllysine 2-oxidoreductase (decarboxylating, acceptor-2-methylpropanoylating) (MNXR48459_i), EC 1.2.4.4
   H(+) + 3-methyl-2-oxobutanoate + Enzyme N6-(lipoyl)lysine <=> CO(2) + [Dihydrolipoyllysine-residue (2-methylpropanoyl)transferase] S-(2-methylpropanoyl)dihydrolipoyllysine  (intracellular)
   Genes: PAAG_01194 or PAAG_01310

11. (S)-3-Methyl-2-oxopentanoate:[dihydrolipoyllysine-residue (2-methylpropanoyl)transferase] lipoyllysine 2-oxidoreductase (decarboxylating, acceptor-2-methylpropanoylating) (MNXR48658_i), EC 1.2.4.4
   H(+) + (S)-3-methyl-2-oxovalerate + Enzyme N6-(lipoyl)lysine <=> CO(2) + [Dihydrolipoyllysine-residue (2-methylpropanoyl)transferase] S-(2-methylbutanoyl)dihydrolipoyllysine  (intracellular)
   Genes: PAAG_01194 or PAAG_01310

12. 4-methyl-2-oxopentanoate:[dihydrolipoyllysine-residue (2-methylpropanoyl)transferase] lipoyllysine 2-oxidoreductase (decarboxylating, acceptor-2-methylpropanoylating) (MNXR48460_i), EC 1.2.4.4
   H(+) + 4-methyl-2-oxopentanoate + Enzyme N6-(lipoyl)lysine <=> CO(2) + [Dihydrolipoyllysine-residue (2-methylpropanoyl)transferase] S-(3-methylbutanoyl)dihydrolipoyllysine  (intracellular)
   Genes: PAAG_01194 or PAAG_01310

13. 2-Oxoglutarate dehydrogenase complex (MNXR595_i), EC 1.2.1.52, 1.2.4.2, 1.8.1.4, 2.3.1.61
   CoA + 2-oxoglutarate + NAD(+) <=> NADH(2-) + CO(2) + succinyl-CoA(5-)  (intracellular)
   Genes: PAAG_02732 or PAAG_03330 or PAAG_08915

14. 2-oxoglutarate:[dihydrolipoyllysine-residue succinyltransferase]-lipoyllysine 2-oxidoreductase (decarboxylating, acceptor-succinylating) (MNXR48458_i), EC 1.2.4.2
   2 H(+) + 2-oxoglutarate + Enzyme N6-(lipoyl)lysine <=> CO(2) + [Dihydrolipoyllysine-residue succinyltransferase] S-succinyldihydrolipoyllysine  (intracellular)
   Genes: PAAG_02732 or PAAG_03330 or PAAG_08915

15. RXN-13158.c (MNXR5662_i), EC 1.1.1.85
   NAD(+) + (2R,3S)-3-isopropylmalate(2-) <=> NADH(2-) + CO(2) + 4-methyl-2-oxopentanoate  (intracellular)
   Genes: PAAG_05328

16. 2-Propyn-1-al:NAD+ oxidoreductase (MNXR15207_i), EC 1.2.1.3
   H2O + prop-2-ynal + NAD(+) <=> 2 H(+) + NADH(2-) + propynoate  (intracellular)
   Genes: PAAG_05249

17. L-Histidinol:NAD+ oxidoreductase (MNXR2968_i), EC 1.1.1.23
   3 H(+) + 2 NADH(2-) + L-histidine zwitterion <=> L-histidinol(1+) + H2O + 2 NAD(+)  (intracellular)
   Genes: PAAG_05406

18. citrate hydroxymutase (MNXR30608_i), EC 4.2.1.3
   isocitrate(3-) <=> citrate  (intracellular)
   Genes: PAAG_05048 or PAAG_07843

19. squalene synthase (MNXR55919_i), EC 2.5.1.21
   H(+) + 2 Farnesyl diphosphate + NADPH <=> 2 diphosphate(3-) + squalene + NADP(+)  (intracellular)
   Genes: PAAG_09054

20. succinate:acceptor oxidoreductase (MNXR56677_i), EC 1.3.99.1
   AH2 + fumarate(2-) <=> succinate(2-) + an oxidized electron acceptor  (intracellular)
   Genes: PAAG_01725 or PAAG_04232 or PAAG_04238 or PAAG_05415 or PAAG_06103

21. 3-isopropylmalate dehydratase (MNXR6217_i), EC 4.2.1.33
   (2S)-2-isopropylmalate(2-) <=> (2R,3S)-3-isopropylmalate(2-)  (intracellular)
   Genes: PAAG_03296

22. BIOMASS_REACTION
   glycine + L-tyrosine zwitterion + L-aspartate(1-) + L-lysinium(1+) + L-threonine zwitterion + L-isoleucine zwitterion + L-leucine zwitterion + L-valine zwitterion + L-argininium(1+) + L-asparagine zwitterion + glutamate(1-) + L-glutamine zwitterion + L-proline + L-histidine zwitterion + L-alanine zwitterion + L-serine + L-cysteine zwitterion + L-methionine zwitterion + L-phenylalanine + L-tryptophan zwitterion + AMP + GMP(3-) + CMP + UMP(2-) + dAMP + dGMP(2-) + dCMP(2-) + dTMP + glycogen + ATP => ADP + phosphate + biomass  (biomass)